EMBL GEMs Defluviitalea phaphyphila Alg1: Valine, leucine, and isoleucine metabolism
Organism: Defluviitalea phaphyphila Alg1
14 reactions and 13 genes.
The model file names no subsystems; reactions are grouped by the subsystem or pathway that their identifiers have in BiGG, VMH, KEGG or MetaCyc, so a group may be only a fragment of its pathway.

- 2-Oxobutanoate + H+ + Pyruvate -> (S)-2-Aceto-2-hydroxybutanoate + CO2 in the cytosol. 2-aceto-2-hydroxybutanoate synthase (EC 2.2.1.6), encoded by (WP_058485839.1 and WP_058486610.1) or (WP_058486610.1 and WP_058486618.1) or (WP_058486618.1 and WP_058486619.1).
- (S)-2-Aceto-2-hydroxybutanoate + H+ + NADPH <-> (R)-2,3-Dihydroxy-3-methylpentanoate + NADP+ in the cytosol. Ketol-acid reductoisomerase (2-Acetolactate) (EC 1.1.1.86), encoded by WP_058486617.1.
- (R)-2,3-Dihydroxy-3-methylpentanoate -> (S)-3-Methyl-2-oxopentanoate + H2O in the cytosol. Dihydroxy-acid dehydratase (2,3-dihydroxy-3-methylpentanoate) (EC 4.2.1.9), encoded by WP_058484932.1 or WP_058486611.1.
- 2-Oxoglutarate + L-Isoleucine <-> (S)-3-Methyl-2-oxopentanoate + L-Glutamate in the cytosol. Isoleucine transaminase (EC 2.6.1.42), encoded by WP_058486612.1.
- 2-Oxoglutarate + L-Leucine <-> 4-Methyl-2-oxopentanoate + L-Glutamate in the cytosol. Leucine transaminase (EC 2.6.1.67), encoded by WP_058486612.1.
- 2-Oxoglutarate + L-Valine <-> 3-Methyl-2-oxobutanoate + L-Glutamate in the cytosol. Valine transaminase (EC 2.6.1.6), encoded by WP_058486612.1.
- 3-Methyl-2-oxobutanoate + Acetyl-CoA + H2O -> 3-Carboxy-3-hydroxy-4-methylpentanoate + CoA + H+ in the cytosol. 2-isopropylmalate synthase (EC 2.3.3.13), encoded by WP_058486616.1 or WP_058486632.1.
- 2-Isopropylmaleate + H2O <-> 3-Carboxy-3-hydroxy-4-methylpentanoate in the cytosol. 2-isopropylmalate hydratase (EC 4.2.1.33), encoded by WP_058486614.1 and WP_058486615.1.
- H+ + 2 Pyruvate -> (S)-2-Acetolactate + CO2 in the cytosol. Acetolactate synthase (EC 2.2.1.6), encoded by WP_058486610.1 or WP_058486619.1 or (WP_058485839.1 and WP_058486610.1) or (WP_058486610.1 and WP_058486618.1).
- (R)-2,3-Dihydroxy-3-methylbutanoate + NADP+ <-> (S)-2-Acetolactate + H+ + NADPH in the cytosol. Ketol-acid reductoisomerase (2,3-dihydroxy-3-methylbutanoate) (EC 1.1.1.86), encoded by WP_058486617.1.
- (R)-2,3-Dihydroxy-3-methylbutanoate -> 3-Methyl-2-oxobutanoate + H2O in the cytosol. Dihydroxy-acid dehydratase (2,3-dihydroxy-3-methylbutanoate) (EC 4.2.1.9), encoded by WP_058484932.1 or WP_058486611.1.
- 3-Carboxy-2-hydroxy-4-methylpentanoate + NAD+ -> 3-Carboxy-4-methyl-2-oxopentanoate + H+ + NADH in the cytosol. 3-isopropylmalate dehydrogenase (EC 1.1.1.85), encoded by WP_058486613.1.
- 3-Carboxy-4-methyl-2-oxopentanoate + H+ -> 4-Methyl-2-oxopentanoate + CO2 in the cytosol. 2-Oxo-4-methyl-3-carboxypentanoate decarboxylation (EC 1.1.1.85), spontaneous (no gene).
- 3-Carboxy-2-hydroxy-4-methylpentanoate <-> 2-Isopropylmaleate + H2O in the cytosol. 3-isopropylmalate dehydratase (EC 4.2.1.33), encoded by WP_058486614.1 and WP_058486615.1.